Organism: Paracoccus denitrificans PD1222. Proteins placed by automatic annotation (unreviewed entries).

Sub-pathway: 2-hydroxy-3-oxobutyl phosphate from D-ribulose 5-phosphate
Step 1 of 1: 3,4-dihydroxy-2-butanone-4-phosphate synthase (EC 4.1.99.12). Genes: Pden_0204 (A1AYH4), ribB (Pden_1555, A1B2B1)
  D-ribulose 5-phosphate = (2S)-2-hydroxy-3-oxobutyl phosphate + formate + H(+) [RHEA:18457]

Sub-pathway: 5-amino-6-(D-ribitylamino)uracil from GTP
Step 1 of 4: GTP cyclohydrolase II (EC 3.5.4.25). Genes: ribA (Pden_2375, A1B4M1)
  GTP + 4 H2O = 2,5-diamino-6-hydroxy-4-(5-phosphoribosylamino)-pyrimidine + formate + 2 phosphate + 3 H(+) [RHEA:23704]
Step 2 of 4: diaminohydroxyphosphoribosylaminopyrimidine deaminase (EC 3.5.4.26); 5-amino-6-(5-phosphoribosylamino)uracil reductase (EC 1.1.1.193). Genes: Pden_1561 (A1B2B7)
  2,5-diamino-6-hydroxy-4-(5-phosphoribosylamino)-pyrimidine + H2O + H(+) = 5-amino-6-(5-phospho-D-ribosylamino)uracil + NH4(+) [RHEA:21868]
  5-amino-6-(5-phospho-D-ribitylamino)uracil + NADP(+) = 5-amino-6-(5-phospho-D-ribosylamino)uracil + NADPH + H(+) [RHEA:17845]

Sub-pathway: riboflavin from 2-hydroxy-3-oxobutyl phosphate and 5-amino-6-(D-ribitylamino)uracil
Step 1 of 2: 6,7-dimethyl-8-ribityllumazine synthase (EC 2.5.1.78). Genes: ribH (Pden_1554, A1B2B0), ribH (Pden_4679, A1BB46)
  (2S)-2-hydroxy-3-oxobutyl phosphate + 5-amino-6-(D-ribitylamino)uracil = 6,7-dimethyl-8-(1-D-ribityl)lumazine + phosphate + 2 H2O + H(+) [RHEA:26152]

Not placed at a step:
Other members. Genes: Pden_1335 (A1B1P6)

Pathway: riboflavin biosynthesis (cofactor biosynthesis) in Paracoccus denitrificans PD1222.
